Organism: Serpentinimonas maccroryi. Proteins placed by automatic annotation (unreviewed entries).

Sub-pathway: glutathione from L-cysteine and L-glutamate
Step 2 of 2: glutathione synthase (EC 6.3.2.3). Genes: gshB (SMCB_1807, A0A060NRP7)
  gamma-L-glutamyl-L-cysteine + glycine + ATP = glutathione + ADP + phosphate + H(+) [RHEA:13557]

Pathway: glutathione biosynthesis (sulfur metabolism) in Serpentinimonas maccroryi.
